3-phosphoinositide biosynthesis

Organism: Citrus sinensis
Source: SweetorangeCyc enzyme list, placed on PMN pathways by enzyme name (computationally predicted pathway/genome database)

Identifier: PWY-6352
Synonyms: phosphatidylinositol-3,4-bisphosphate biosynthesis; phosphatidylinositol 3-phosphate biosynthesis; phosphatidylinositol-3,4,5-triphosphate biosynthesis
Pathway class: Phospholipid Biosynthesis
Linked pathways: myo-inositol -> myo-inositol biosynthesis
Evidence in the reference record: computational

Summary (from the reference record of this pathway):
Phosphoinositides play a key role in signal transduction in the eukaryotic cell, transmitting signals from the cell surface to modulate intracellular processes. One well known phosphoinositide pathway produces the secondary messengers D-myo-inositol (1,4,5)-trisphosphate and diacylglycerol and is described in D-myo-inositol (1,4,5)-trisphosphate biosynthesis.

The 3-phosphoinositide pathway described here is another one of the major pathways of intracellular signal transduction. At the center of this pathway are the phosphatidylinositol 3-kinases (PI 3-kinases), enzymes that produce the monophosphate phosphatidylinositol 3-phosphate, the bisphosphate phosphatidylinositol 3,4-bisphosphate and the trisphosphate phosphatidylinositol 3,4,5-trisphosphate, all important compounds in signaling cascades that influences a wide variety of cellular functions.

The 3-phosphoinositide pathway has been implicated in growth factor-dependent mitogenesis, membrane ruffling and glucose uptake, cell proliferation, oncogenic transformation, cell survival, cell migration, and intracellular protein trafficking. [PMID 8086005]. Some of the products of the PI 3-kinases, namely phosphatidylinositol 3,4-bisphosphate and the trisphosphate phosphatidylinositol 3,4,5-trisphosphate, are almost absent in quiescent cells but are produced rapidly upon stimulation by a variety of factors, suggesting a likely function as second messengers. In addition, these compounds do not seem to be substrates for phospholipases C [PMID 2553693], and it has been proposed that they may act via the activation of certain protein kinases such as Akt/RAC/PKB and certain protein kinase C isoforms [PMID 8181054, 7798235].

The enzymes responsible for the generation of 3' phosphoinositides, phosphatidylinositol 3-kinases, have been assigned to three classes based on structural similarity, substrate specificity, and probable mechanism of activation [PMID 9247130].

Class I is composed of heterodimeric enzymes, each containing one catalytic subunit, encoded by PIK3CA, PIK3CB, PIK3CG or PIK3CD, and one regulatory subunit, encoded by PIK3R1, PIK3R2, PIK3R3, PIK3R5 or PIK3R6. Even though all class I enzymes can phosphorylate in vitro phosphatidylinositol, a 1-phosphatidyl-1D-myo-inositol 4-phosphate and a 1-phosphatidyl-1D-myo-inositol 4,5-bisphosphate, only the later is beleived to be the in vivo substrate (EC 2.7.1.153).

Class II enzymes are monomeric proteins that are distinguished by a carboxy-terminal C2 (CalB) Ca2+-binding domain [PMID 9632630], and are encoded by PIK3C2A, PIK3C2B and PIK3C2G. They accept several types of substrates, and are the only mammalian enzyme thought to catalyze EC 2.7.1.154.

Class III enzymes are heterodimeric, composed of a catalytic subunit (PIK3C3) and a regulatory subunit (PIK3R4). These enzymes, which are homologs of the yeast Vps34p protein, can only phosphorylate an L-1-phosphatidyl-inositol (EC 2.7.1.137).

Reaction steps:
1. a CDP-diacylglycerol + myo-inositol => a 1-phosphatidyl-1D-myo-inositol + CMP + H+ (EC 2.7.8.11; 2.7.8.11-RXN)
   enzyme: phosphatidylinositol synthase, encoded by ORANGE1.1G026966M.G, ORANGE1.1G027414M.G, ORANGE1.1G029413M.G, ORANGE1.1G034813M.G, ORANGE1.1G040928M.G, ORANGE1.1G036549M.G
2. a 1-phosphatidyl-1D-myo-inositol + ATP => a 1-phosphatidyl-1D-myo-inositol 3-phosphate + ADP + H+ (EC 2.7.1.137; 1-PHOSPHATIDYLINOSITOL-3-KINASE-RXN)
   enzyme: phosphatidylinositol 3-kinase, encoded by ORANGE1.1G003462M.G, ORANGE1.1G018202M.G
3. a 1-phosphatidyl-1D-myo-inositol 3-phosphate + ATP => 1-phosphatidyl-1D-myo-inositol 3,5-bisphosphate + ADP + H+ (EC 2.7.1.150; 2.7.1.150-RXN)
   enzyme: phosphatidylinositol-3-phosphate 5-kinase, encoded by ORANGE1.1G000222M.G, ORANGE1.1G000298M.G, ORANGE1.1G000604M.G, ORANGE1.1G000278M.G
   follows step 4
4. 1-phosphatidyl-1D-myo-inositol 3,5-bisphosphate + H2O => a 1-phosphatidyl-1D-myo-inositol 3-phosphate + phosphate (EC 3.1.3; RXN-10938)
   enzyme: PI(3,5)P25'phosphatase, encoded by ORANGE1.1G002393M.G, ORANGE1.1G038661M.G, ORANGE1.1G038755M.G, ORANGE1.1G006853M.G
5. a 1-phosphatidyl-1D-myo-inositol + ATP => a 1-phosphatidyl-1D-myo-inositol 4-phosphate + ADP + H+ (EC 2.7.1.67; 1-PHOSPHATIDYLINOSITOL-KINASE-RXN)
   enzyme: phosphatidylinositol 4-kinase, encoded by ORANGE1.1G040648M.G, ORANGE1.1G037804M.G, ORANGE1.1G045995M.G, ORANGE1.1G006592M.G, ORANGE1.1G000157M.G, ORANGE1.1G007773M.G, ORANGE1.1G008120M.G, ORANGE1.1G006461M.G
   follows step 1
6. a 1-phosphatidyl-1D-myo-inositol 4-phosphate + ATP => a 1-phosphatidyl-1D-myo-inositol 4,5-bisphosphate + ADP + H+ (EC 2.7.1.68; 2.7.1.68-RXN)
   enzyme: phosphatidylinositol 4 phosphate 5 kinase, encoded by ORANGE1.1G040534M.G, ORANGE1.1G038470M.G, ORANGE1.1G011127M.G, ORANGE1.1G005122M.G, ORANGE1.1G038683M.G, ORANGE1.1G007182M.G, ORANGE1.1G012672M.G, ORANGE1.1G004035M.G, ORANGE1.1G022452M.G, ORANGE1.1G036502M.G, ORANGE1.1G037549M.G, ORANGE1.1G035674M.G
7. a 1-phosphatidyl-1D-myo-inositol 4,5-bisphosphate + ATP => 1-phosphatidyl-1D-myo-inositol 3,4,5-trisphosphate + ADP + H+ (EC 2.7.1.153; 2.7.1.153-RXN)
   no enzyme is linked to this step in the database
8. a 1-phosphatidyl-1D-myo-inositol 4-phosphate + ATP => a 1-phosphatidyl-1D-myo-inositol 3,4-bisphosphate + ADP + H+ (EC 2.7.1.154; 2.7.1.154-RXN)
   no enzyme is linked to this step in the database
   follows step 5

Genes (36): ORANGE1.1G026966M.G, ORANGE1.1G027414M.G, ORANGE1.1G029413M.G, ORANGE1.1G034813M.G, ORANGE1.1G040928M.G, ORANGE1.1G036549M.G, ORANGE1.1G003462M.G, ORANGE1.1G018202M.G, ORANGE1.1G000222M.G, ORANGE1.1G000298M.G, ORANGE1.1G000604M.G, ORANGE1.1G000278M.G, ORANGE1.1G002393M.G, ORANGE1.1G038661M.G, ORANGE1.1G038755M.G, ORANGE1.1G006853M.G, ORANGE1.1G040648M.G, ORANGE1.1G037804M.G, ORANGE1.1G045995M.G, ORANGE1.1G006592M.G, ORANGE1.1G000157M.G, ORANGE1.1G007773M.G, ORANGE1.1G008120M.G, ORANGE1.1G006461M.G, ORANGE1.1G040534M.G, ORANGE1.1G038470M.G, ORANGE1.1G011127M.G, ORANGE1.1G005122M.G, ORANGE1.1G038683M.G, ORANGE1.1G007182M.G, ORANGE1.1G012672M.G, ORANGE1.1G004035M.G, ORANGE1.1G022452M.G, ORANGE1.1G036502M.G, ORANGE1.1G037549M.G, ORANGE1.1G035674M.G
